Beta-alanine biosynthesis in Cyphomyrmex costatus

Class: Amino-acid biosynthesis. Proteins placed by automatic annotation (unreviewed entries).

Other members. Genes: ALC62_10362 (A0A151IE97)
